Parabacteroides distasonis CBBP
===============================

Carbohydrate-active enzymes of this genome, by CAZy family (locus or protein name [GenBank protein]).
Taxonomy ID: 823
Lineage: cellular organisms; Bacteria; Pseudomonadati; FCB group; Bacteroidota/Chlorobiota group; Bacteroidota; Bacteroidia; Bacteroidales; Tannerellaceae; Parabacteroides
Glycoside Hydrolases (GH) in 117 proteins; GlycosylTransferases (GT) in 86 proteins; Polysaccharide Lyases (PL) in 3 proteins; Carbohydrate Esterases (CE) in 7 proteins; Carbohydrate-Binding Modules (CBM) in 15 proteins

GH2 (8): HHO38_22560 [QJE30891.1]; HHO38_09105 [QJE28487.1]; HHO38_16710 [QJE29837.1]; HHO38_16825 [QJE29859.1]; HHO38_18390 [QJE30131.1]; HHO38_05195 [QJE27762.1]; HHO38_01095 [QJE27007.1]; HHO38_02525 [QJE27274.1]
GH3 (9): HHO38_13015 [QJE29175.1]; HHO38_12510 [QJE31090.1]; HHO38_16470 (BglX) [QJE29792.1]; HHO38_16475 (BglX) [QJE29793.1]; HHO38_16715 [QJE29838.1]; HHO38_07490 (fragment) [QJE28188.1]; HHO38_00580 (BglX) [QJE26914.1]; HHO38_07485 (fragment) [QJE28187.1]; HHO38_04100 [QJE27561.1]
GH13 (5): HHO38_20455 [QJE30504.1]; HHO38_19155 [QJE30269.1]; HHO38_05515 [QJE27823.1]; HHO38_05510 [QJE27822.1]; HHO38_06840 (PulA) [QJE28068.1]
GH15 (1): HHO38_11920 [QJE28976.1]
GH16 (1): HHO38_16435 [QJE29787.1]
GH20 (6): HHO38_13490 [QJE29260.1]; HHO38_10445 [QJE28725.1]; HHO38_15905 [QJE29688.1]; HHO38_06865 [QJE28072.1]; N‐acetyl-lactosaminidase (PadiGH20; HHO38_02500) [QJE27270.1]; HHO38_03225 [QJE27405.1]
GH23 (2): HHO38_04995 [QJE27729.1]; HHO38_06300 [QJE27969.1]
GH23+CBM50+CBM50 (1): HHO38_13735 [QJE29305.1]
GH24 (3): HHO38_10915 [QJE28800.1]; HHO38_09975 [QJE28640.1]; HHO38_06135 [QJE27940.1]
GH26 (1): HHO38_10390 [QJE28714.1]
GH28 (1): HHO38_13220 [QJE29207.1]
GH29 (1): HHO38_14705 [QJE29484.1]
GH30 (2): HHO38_20515 [QJE30515.1]; HHO38_08435 [QJE28361.1]
GH31 (2): HHO38_19165 [QJE30271.1]; HHO38_16705 [QJE29836.1]
GH32 (1): HHO38_18350 [QJE30123.1]
GH35 (1): HHO38_02035 [QJE27182.1]
GH36 (2): HHO38_09895 [QJE28627.1]; HHO38_00950 [QJE26981.1]
GH38 (2): HHO38_16925 [QJE29876.1]; HHO38_09035 [QJE28473.1]
GH43 (5): HHO38_16460 [QJE31128.1]; HHO38_16480 [QJE29794.1]; HHO38_12840 [QJE29143.1]; HHO38_08255 [QJE28326.1]; HHO38_02875 [QJE27339.1]
GH43+CBM91 (1): HHO38_21215 [QJE30638.1]
GH51 (3): HHO38_22765 [QJE30932.1]; HHO38_03215 [QJE27403.1]; HHO38_01650 [QJE27108.1]
GH57 (1): HHO38_09205 [QJE28505.1]
GH63 (1): HHO38_17175 [QJE29923.1]
GH73 (3): HHO38_11405 [QJE28887.1]; HHO38_02060 [QJE27187.1]; HHO38_03130 [QJE27387.1]
GH73+CBM50 (1): HHO38_21950 [QJE30773.1]
GH76 (1): HHO38_07815 [QJE28248.1]
GH78 (5): HHO38_16980 [QJE29886.1]; HHO38_16660 [QJE29828.1]; HHO38_02975 [QJE27358.1]; HHO38_07675 [QJE28222.1]; HHO38_02980 [QJE27359.1]
GH84 (1): HHO38_04425 [QJE27623.1]
GH92 (15): HHO38_17000 [QJE29890.1]; HHO38_08280 [QJE28331.1]; HHO38_12480 [QJE29074.1]; HHO38_17005 [QJE29891.1]; HHO38_21195 [QJE30635.1]; HHO38_16920 [QJE29875.1]; HHO38_14665 [QJE29481.1]; HHO38_16985 [QJE29887.1]; HHO38_18420 [QJE30137.1]; HHO38_17190 [QJE29924.1]; HHO38_07515 [QJE28193.1]; HHO38_07505 [QJE28191.1]; HHO38_07565 [QJE28201.1]; HHO38_07510 [QJE28192.1]; HHO38_06860 [QJE28071.1]
GH95 (1): HHO38_12975 [QJE29167.1]
GH97 (2): HHO38_15580 [QJE29629.1]; HHO38_01405 [QJE27063.1]
GH106 (2): HHO38_13245 [QJE29212.1]; HHO38_13255 [QJE29214.1]
GH109 (1): HHO38_04360 [QJE27610.1]
GH110 (1): HHO38_15260 [QJE29580.1]
GH123 (2): HHO38_13010 [QJE29174.1]; HHO38_07885 [QJE28260.1]
GH125 (1): HHO38_08475 [QJE28364.1]
GH127 (2): HHO38_18180 [QJE30091.1]; HHO38_18170 [QJE30089.1]
GH130 (3): HHO38_16990 [QJE29888.1]; HHO38_10395 [QJE28715.1]; HHO38_07020 [QJE28101.1]
GH133 (1): HHO38_09215 [QJE28507.1]
GH140 (1): HHO38_13215 [QJE29206.1]
GH144 (2): HHO38_16465 [QJE29791.1]; HHO38_16455 [QJE29790.1]
GH171 (1): HHO38_20150 [QJE30449.1]
GH172 (1): HHO38_13210 [QJE29205.1]
GH177 (1): HHO38_12110 [QJE29008.1]
GHnc (2): HHO38_16420 [QJE29784.1]; HHO38_17590 [QJE29996.1]
GT1 (4): HHO38_22725 [QJE30924.1]; HHO38_22710 (fragment) [QJE30921.1]; HHO38_17350 [QJE29950.1]; HHO38_20420 [QJE30498.1]
GT2 (30): HHO38_12170 [QJE29018.1]; HHO38_14975 [QJE29529.1]; HHO38_10465 [QJE28729.1]; HHO38_19835 [QJE30394.1]; HHO38_09690 [QJE28590.1]; HHO38_15830 [QJE29675.1]; HHO38_09385 [QJE28537.1]; HHO38_15125 [QJE29555.1]; HHO38_07295 [QJE31045.1]; HHO38_01550 [QJE31002.1]; HHO38_08815 [QJE28429.1]; HHO38_10685 [QJE28763.1]; HHO38_15845 (fragment) [QJE29676.1]; HHO38_14985 [QJE29531.1]; HHO38_16355 (fragment) [QJE31125.1]; HHO38_14955 [QJE31107.1]; HHO38_03175 [QJE27396.1]; HHO38_07685 [QJE28224.1]; HHO38_00875 [QJE26969.1]; HHO38_02465 [QJE27264.1]; HHO38_03105 [QJE27383.1]; HHO38_03100 [QJE27382.1]; HHO38_03070 [QJE27376.1]; HHO38_00265 (fragment) [QJE26864.1]; HHO38_03115 [QJE27385.1]; HHO38_05665 [QJE27853.1]; HHO38_03185 [QJE27398.1]; HHO38_01575 [QJE27094.1]; HHO38_01760 [QJE27129.1]; HHO38_03110 [QJE27384.1]
GT3 (1): HHO38_22420 [QJE30864.1]
GT4 (25): HHO38_00305 [QJE30989.1]; HHO38_09630 [QJE28578.1]; HHO38_15140 [QJE29558.1]; HHO38_15840 (fragment) [QJE31120.1]; HHO38_19760 [QJE30379.1]; HHO38_14980 [QJE29530.1]; HHO38_13640 [QJE29286.1]; HHO38_19715 [QJE30373.1]; HHO38_12155 [QJE29015.1]; HHO38_09210 [QJE28506.1]; HHO38_15145 [QJE29559.1]; HHO38_17095 (fragment) [QJE29908.1]; HHO38_14965 [QJE29527.1]; HHO38_20200 [QJE30458.1]; HHO38_15825 [QJE29674.1]; HHO38_14945 [QJE29525.1]; HHO38_00260 [QJE26863.1]; HHO38_05700 [QJE27860.1]; HHO38_03180 [QJE27397.1]; HHO38_01590 [QJE27097.1]; HHO38_02285 [QJE27228.1]; HHO38_07310 [QJE28155.1]; HHO38_02290 [QJE27229.1]; HHO38_05705 [QJE27861.1]; HHO38_07305 [QJE28154.1]
GT5 (1): HHO38_09195 (fragment) [QJE28503.1]
GT6 (1): HHO38_14970 [QJE29528.1]
GT19 (1): HHO38_14135 (LpxB) [QJE29380.1]
GT20 (1): HHO38_11925 [QJE28977.1]
GT28 (1): HHO38_13325 (MurG) [QJE29227.1]
GT30 (1): HHO38_20885 [QJE30578.1]
GT32 (5): HHO38_17080 [QJE29905.1]; HHO38_15795 (MurF) [QJE29668.1]; HHO38_17085 [QJE29906.1]; HHO38_15785 [QJE29666.1]; HHO38_01540 [QJE27088.1]
GT35 (1): HHO38_22415 [QJE30863.1]
GT51 (3): HHO38_04850 [QJE27701.1]; HHO38_00420 [QJE26888.1]; HHO38_01370 (MtgA) [QJE27056.1]
GT119 (2): HHO38_00025 [QJE26822.1]; HHO38_13330 [QJE29228.1]
GT121 (1): HHO38_18630 [QJE30175.1]
GT122 (1): HHO38_07315 [QJE28156.1]
GT128 (1): HHO38_02295 [QJE27230.1]
GTnc (6): HHO38_09655 [QJE28583.1]; HHO38_15160 [QJE29562.1]; HHO38_22325 [QJE30847.1]; HHO38_02355 [QJE27242.1]; HHO38_02350 [QJE27241.1]; HHO38_03095 [QJE27381.1]
PL12 (1): HHO38_09645 [QJE28581.1]
PL33 (1): HHO38_02670 [QJE31007.1]
PLnc (1): HHO38_12910 [QJE31092.1]
CE4 (1): HHO38_16515 [QJE29801.1]
CE9 (3): HHO38_09070 (NagA) [QJE28480.1]; HHO38_09075 (NagA) [QJE28481.1]; HHO38_17045 (NagA) [QJE29898.1]
CE11 (1): HHO38_21925 [QJE30768.1]
CE20 (2): HHO38_15910 [QJE29689.1]; HHO38_10410 [QJE28718.1]
CBM20+CBMnc+GH77 (1): HHO38_10545 [QJE28742.1]
CBM32+GH2 (1): HHO38_16225 [QJE29749.1]
CBM48+GH13 (1): HHO38_08115 [QJE28299.1]
CBM50+CBM50 (1): HHO38_14510 [QJE29451.1]
CBM50+CBM50+CBM50 (1): HHO38_06310 [QJE27971.1]
CBM51 (1): HHO38_13200 [QJE29203.1]
CBM67+GH78 (1): HHO38_02985 [QJE27360.1]
CBM93+GH33 (1): HHO38_15900 [QJE29687.1]
CBMnc (1): HHO38_18640 [QJE30177.1]
CBMnc+GH78 (2): HHO38_13250 [QJE29213.1]; HHO38_00530 [QJE26909.1]